Pyruvate oxidation in Thermosulfidibacter takaii ABI70S6

Genome GCF_001547735.1 (Aquificota); 4 of 10 orthologous groups present.

- PorA, Pyruvate:ferredoxin oxidoreductase or related 2-oxoacid:ferredoxin oxidoreductase, alpha subunit (COG0674; EC 1.2.7.1): AXH83_RS00090 (WP_068548490.1, 393 aa), AXH83_RS04155 (WP_068549595.1, 394 aa), AXH83_RS05200 (WP_068549793.1, 375 aa), AXH83_RS05275 (WP_068549808.1, 346 aa), AXH83_RS05575 (WP_068549860.1, 371 aa)
- PorB, Pyruvate:ferredoxin oxidoreductase or related 2-oxoacid:ferredoxin oxidoreductase, beta subunit (COG1013; EC 1.2.7.1): AXH83_RS00095 (WP_070098487.1, 331 aa), AXH83_RS04160 (WP_068549596.1, 285 aa), AXH83_RS04640 (WP_068549688.1, 245 aa), AXH83_RS05205 (WP_068549794.1, 291 aa), AXH83_RS05580 (WP_068549861.1, 264 aa)
- PorG, Pyruvate:ferredoxin oxidoreductase or related 2-oxoacid:ferredoxin oxidoreductase, gamma subunit (COG1014; EC 1.2.7.1): AXH83_RS00080 (WP_068548486.1, 183 aa), AXH83_RS02330 (WP_068549183.1, 188 aa), AXH83_RS03990 (WP_068549567.1, 180 aa), AXH83_RS04165 (WP_068549597.1, 183 aa), AXH83_RS04635 (WP_068549687.1, 175 aa), AXH83_RS05620 (WP_068549868.1, 170 aa)
- PorD, Pyruvate:ferredoxin oxidoreductase or related 2-oxoacid:ferredoxin oxidoreductase, delta subunit (COG1144; EC 1.2.7.1): AXH83_RS00085 (WP_068548489.1, 94 aa), AXH83_RS03985 (WP_068549566.1, 499 aa)
Not found in this genome: AcoB (COG0022), AceF (COG0508), AcoA (COG1071), PflD (COG1882), AceE (COG2609), PDC1 (COG3961)
